Organism: Qingshengfaniella alkalisoli LN3S51, genome GCF_007855645.1 (Alphaproteobacteria); 5 of 8 orthologous groups of one pathway present.

- PlsC, 1-acyl-sn-glycerol-3-phosphate acyltransferase (COG0204; EC 2.3.1.51): FPZ52_RS02490 (WP_146365636.1, 240 aa), FPZ52_RS04455 (WP_205758614.1, 279 aa)
- CdsA, CDP-diglyceride synthetase (COG0575; EC 2.7.7.41): FPZ52_RS06625 (WP_146364713.1, 269 aa)
- Cls, Phosphatidylserine/phosphatidylglycerophosphate/cardiolipin synthase (COG1502; EC 2.7.8.8): FPZ52_RS16465 (WP_146366695.1, 469 aa)
- PgsA, Phosphatidylglycerophosphate synthase (COG0558; EC 2.7.8.5): FPZ52_RS08725 (WP_146365073.1, 222 aa), FPZ52_RS15380 (WP_168201387.1, 252 aa), FPZ52_RS17560 (WP_146366898.1, 208 aa)
- PgpA, Phosphatidylglycerophosphatase A (COG1267; EC 3.1.3.27): FPZ52_RS04965 (WP_146364271.1, 166 aa)
Not found in this genome: PlsB (COG2937), Psd (COG0688), PgpB (COG0671)

Pathway or system: Phospholipid biosynthesis.
